# Protein modification > glycosylation > N-linked glycosylation > dolichol-phosphate-linked oligosaccharide precursor assembly > alpha-1,2-mannosyltransferase (ALG9)

Organism: Cucumis sativus
Source: MapMan bin assignment (MapMan store resource 536)

Genes assigned to this bin (1):
- csav3_4g033140

Identifier: 18.1.1.4.8
Parent bin: Protein modification > glycosylation > N-linked glycosylation > dolichol-phosphate-linked oligosaccharide precursor assembly
